Organism: Digitaria exilis
Source: MapMan bin assignment (PLAZA 5.0)

Galacturonosyltransferase (7):
Dexi1A01G0026910 Dexi1B01G0025760 Dexi2B01G0033990 Dexi4A01G0010030 Dexi4B01G0010380 Dexi7A01G0013530 Dexi9A01G0013440

Glucuronosyltransferase activities (10):
Dexi9B01G0049060, Dexi9B01G0044320, Dexi3B01G0024030, Dexi3A01G0023360, Dexi9A01G0049540, Dexi9A01G0045000, Dexi1B01G0015880, Dexi5B01G0034390, Dexi5A01G0034280, Dexi1A01G0016920

Xylosyltransferase activities (35):
Dexi1A01G0015310, Dexi1A01G0016330, Dexi1B01G0014390, Dexi1B01G0015250, Dexi2A01G0037530, Dexi2B01G0036550, Dexi3A01G0009680, Dexi3A01G0017250, Dexi3A01G0017260, Dexi3A01G0021830, Dexi3B01G0009800, Dexi3B01G0017700, Dexi3B01G0017710, Dexi3B01G0022450, Dexi4A01G0013600, Dexi4A01G0021740, Dexi4B01G0013670, Dexi4B01G0020990, Dexi5A01G0012720, Dexi5A01G0037380, Dexi5A01G0037390, Dexi5A01G0037400, Dexi5B01G0009560, Dexi5B01G0013060, Dexi6A01G0010600,
Dexi7A01G0005170, Dexi7A01G0021070, Dexi7B01G0000320, Dexi7B01G0006090, Dexi7B01G0021780, Dexi9A01G0038920, Dexi9B01G0037880, DexiUA01G0004200, DexiUA01G0012280, DexiUA01G0024980

Alpha-1,3-arabinosyltransferase (5):
Dexi1A01G0023890, Dexi1B01G0022960, Dexi4A01G0013580, Dexi4B01G0013660, Dexi5B01G0040140

MapMan bin: Cell wall organisation > hemicellulose > xylan > biosynthesis
Identifier: 21.2.2.1
Parent bin: Cell wall organisation > hemicellulose > xylan
Child terms with annotated genes: Cell wall organisation > hemicellulose > xylan > biosynthesis > galacturonosyltransferase (7); Cell wall organisation > hemicellulose > xylan > biosynthesis > glucuronosyltransferase activities (10); Cell wall organisation > hemicellulose > xylan > biosynthesis > xylosyltransferase activities (35); Cell wall organisation > hemicellulose > xylan > biosynthesis > xylan alpha-1,3-arabinosyltransferase (5)
